MapMan bin: Amino acid metabolism > biosynthesis > serine family > non-photorespiratory serine
Species: Magnolia biondii
Database: MapMan bin assignment (PLAZA 5.0)
Identifier: 4.1.4.1
Parent bin: Amino acid metabolism > biosynthesis > serine family
Child terms with annotated genes: Amino acid metabolism > biosynthesis > serine family > non-photorespiratory serine > phosphoglycerate dehydrogenase (2); Amino acid metabolism > biosynthesis > serine family > non-photorespiratory serine > phosphoserine aminotransferase (2); Amino acid metabolism > biosynthesis > serine family > non-photorespiratory serine > phosphoserine phosphatase (1)

Amino acid metabolism > biosynthesis > serine family > non-photorespiratory serine > phosphoglycerate dehydrogenase (2):
MBI14_g37769_MAGBIO, MBI16_g00682_MAGBIO

Amino acid metabolism > biosynthesis > serine family > non-photorespiratory serine > phosphoserine aminotransferase (2):
MBI05_g22625_MAGBIO, MBI05_g40602_MAGBIO

Amino acid metabolism > biosynthesis > serine family > non-photorespiratory serine > phosphoserine phosphatase (1):
MBI19_g00634_MAGBIO
